Pathway: beta-Lactam resistance - Phocoenobacter skyensis
KEGG pathway psky01501
Organism: Phocoenobacter skyensis (Prokaryotes > Bacteria > other Gammaproteobacteria > Phocoenobacter)
Derived from the reference map by orthology, which does not show that the pathway is active here.
Class: Human Diseases > Drug resistance: antimicrobial

## Interactions and regulation (reference wiring, genes placed by orthology)
- Key: -> activation, -| inhibition, => induced expression, =| repressed expression, --- binding, -+- dissociation, ..> indirect effect, -/- lost interaction, ... state change.
- beta-Lactam antibiotics -| A6B44_08070 [mrcA]; A6B44_10075 [mrdA]; A6B44_07560 [ftsI]; the complex of A6B44_02875 [acrB] + A6B44_02870 [acrA] + A6B44_08005 [tolC]
- beta-Lactam antibiotics -> A6B44_06670 [ampG]; A6B44_09315 [oppF] (indirect effect)
- A6B44_09315 [oppF] -> A6B44_06685 [nagZ] (indirect effect)
- A6B44_06670 [ampG] -> A6B44_06685 [nagZ] (indirect effect)
- A6B44_02865 [acrR] =| A6B44_02870 [acrA]; A6B44_02875 [acrB]

## Genes
- A6B44_06670: AmpG family muropeptide MFS transporter [K08218]
- A6B44_06685: beta-N-acetylhexosaminidase [K01207; EC 3.2.1.52]
- A6B44_09315: microcin ABC transporter ATP-binding protein [K10823]
- A6B44_02865: hypothetical protein [K18136]
- A6B44_02870: efflux transporter periplasmic adaptor subunit [K03585]
- A6B44_02875: transporter [K18138]
- A6B44_08005: hypothetical protein [K12340]
- A6B44_08070: penicillin-binding protein [K05366; EC 2.4.99.28, 3.4.16.4]
- A6B44_10075: penicillin-binding protein 2 [K05515; EC 3.4.16.4]
- A6B44_07560: cell division protein FtsI [K03587; EC 3.4.16.4]
